Ligand: K4C5D2
Organism: Solanum lycopersicum

Receptors in cell-cell communication lists:
- K4B950: listed by PlantPhoneDB; from orthologs
- K4CUG9: listed by PlantPhoneDB; from orthologs
- K4CUH0: listed by PlantPhoneDB; from orthologs
- K4D1X0: listed by PlantPhoneDB; from orthologs